A KEGG organism pathway
Organism: Mustela putorius furo (domestic ferret) (Eukaryotes > Animals > Mammals > Carnivora)
Genes are placed on KEGG's reference pathway by orthology. The organism may not use every step.

## Interactions and regulation (reference wiring, genes placed by orthology)
  Key: -> activation, -| inhibition, => induced expression, =| repressed expression, --- binding, -+- dissociation, ..> indirect effect, -/- lost interaction, ... state change.
  Acetylcholine -> CHRM1 group (CHRM1, CHRM2, CHRM3, CHRM4, CHRM5)
  L-Adrenaline/L-Noradrenaline -> ADRA1A group (ADRA1A, ADRA1B, ADRA1D, ADRA2A, ADRA2B, ADRB2, GOT1L1)
  Dopamine -> DRD1 group (DRD1, DRD2, DRD3, DRD4, DRD5)
  GHRL -> GHSR
  KISS1 -> KISS1R
  POMC -> MC1R group (MC1R, MC2R, MC3R, MC4R)
  F2 group (F2, PLG, CTSG, GZMA, 101670962 [PRSS1_2_3], 101683959 [PRSS1_2_3], 101684544 [PRSS1_2_3]) -> F2R group (F2R, F2RL1, F2RL2, F2RL3)
  UTS2/UTS2B -> UTS2R
  AVP -> AVPR1A/AVPR1B/AVPR2
  Anandamide/2-Arachidonoylglycerol -> CNR1/CNR2
  2-Acetyl-1-alkyl-sn-glycero-3-phosphocholine -> PTAFR
  ADM/101670905 [CALC]/101671405 [CALC] -> CALCR/CALCRL
  CRH group (CRH, UCN, UCN2, UCN3) -> CRHR1/CRHR2
  Calcitonin -> CALCR/CALCRL
  SLURP2/LYPD6/101690892 [LYNX1] -> CHRNA1 group (CHRNA1, CHRNA2, CHRNA3, CHRNA4, CHRNA5, CHRNA6, CHRNA7, CHRNA9, CHRNA10, CHRNB1, CHRNB2, CHRNB3, CHRNB4, CHRND, CHRNE, CHRNG)
  N-Acetylaspartylglutamate -> GRIN1 group (GRIN1, GRIN2A, GRIN2B, GRIN2C, GRIN2D, GRIN3A, GRIN3B)
  4-Aminobutanoate -> GABRA3 group (GABRA3, GABRA1, GABRA2, GABRA6, GABRA4, GABRA5, GABRB2, GABRB1, GABRB3, GABRD, GABRE, GABRG3, GABRG2, GABRG1, GABRP, GABRR3, GABRR2, GABRR1, GABRQ, 106003318 [GABRB])
  Acetylcholine -> CHRNA1 group
  Serotonin -> HTR1B group (HTR1B, HTR1A, HTR1F, HTR1E, HTR1D, HTR2C, HTR2B, HTR2A, HTR4, HTR5A, HTR6, HTR7, 101683966 [HTR5])
  Histamine -> HRH1 group (HRH1, HRH2, HRH3, HRH4)
  MLN -> MLNR
  NMS -> NMUR1/NMUR2
  NPFF/NPVF -> NPFFR1/NPFFR2
  PMCH -> MCHR1/MCHR2
  GNRH2/GNRH1 -> GNRHR/101687337 [GNRHR]
  TRH -> TRHR/101673047 [TRHR]
  GIP -> GIPR
  GCG -> GCGR
  GCG -> GLP1R/GLP2R
  ATP/UTP/ADP -> P2RX1 group (P2RX1, P2RX2, P2RX3, P2RX4, P2RX5, P2RX7, P2RX6)
  L-Glutamate -> GRIA1 group (GRIA1, GRIA2, GRIA3, GRIA4, GRIK1, GRIK2, GRIK3, GRIK4, GRIK5, GRID1, GRID2, GRIN1, GRIN2A, GRIN2B, GRIN2C, GRIN2D, GRIN3A, GRIN3B)
  L-Aspartate -> GRIA1 group
  L-Cysteate -> GRIA1 group
  L-Homocysteic acid -> GRIA1 group
  APELA -> APLNR
  AGT -> AGTR1/AGTR2
  NPY/PYY/PPY -> NPY1R group (NPY1R, NPY2R, NPY4R2, NPY5R, GPR83)
  FSHB/CGA -> FSHR
  LHB/CGA -> LHCGR
  TSHB/CGA -> TSHR
  MAJIN/GPHB5 -> TSHR
  Melatonin -> MTNR1A/MTNR1B/GPR50
  1-Acyl-sn-glycerol 3-phosphate -> LPAR4 group (LPAR4, LPAR1, LPAR2, LPAR3)
  GHRH -> GHRHR
  PTH/PTH2 -> PTH1R/PTH2R
  ADCYAP1 -> ADCYAP1R1
  Glycine -> GLRA1 group (GLRA1, GLRA2, GLRA3, GLRB)
  beta-Alanine -> GLRA1 group
  Taurine -> GLRA1 group
  N-Arachidonyldopamine -> TRPV1
  NMB/GRP -> NMBR/GRPR/BRS3
  KNG1 -> BDKRB2
  C3 -> C3AR1
  Bombesin -> NMBR/GRPR/BRS3
  NTS -> NTSR1/NTSR2
  POMC/PENK/PDYN -> OPRD1 group (OPRD1, OPRK1, OPRM1, OPRL1)
  Morphine -> OPRD1 group
  Endomorphin-1/Endomorphin-2 -> OPRD1 group
  Prostaglandin D2 -> PTGDR
  Prostaglandin E2 -> PTGER1 group (PTGER1, PTGER2, PTGER3, PTGER4)
  Sphingosine 1-phosphate/Sphinganine 1-phosphate -> S1PR1 group (S1PR1, S1PR3, S1PR2, S1PR4, S1PR5)
  Leukotriene B4 -> LTB4R
  VIP -> VIPR1
  N-Oleoyldopamine -> TRPV1
  Anandamide -> TRPV1
  Porphyrin -> TSPO2/TSPO
  Palmitoylethanolamide -> TRPV1
  C5 -> C5AR1
  CCK -> CCKAR/CCKBR
  Lipoxin A4 -> FPR2
  OXT -> OXTR
  SST/106003379 [CORT] -> SSTR1 group (SSTR1, SSTR2, SSTR3, SSTR4, SSTR5)
  HCRT -> HCRTR1/HCRTR2
  Prostaglandin F2alpha -> PTGFR
  Prostaglandin I2 -> PTGIR
  Thromboxane A2 -> TBXA2R
  AGT -> MAS1
  RLN3/INSL3/INSL5 -> RXFP1/RXFP2/RXFP3
  L-Glutamate/L-Aspartate/L-Cysteate -> GRM1 group (GRM1, GRM2, GRM3, GRM4, GRM5, GRM6, GRM7, GRM8)
  101692325 [GH] -> GHR
  Cortisol -> NR3C1
  Triiodothyronine/Thyroxine -> THRA/THRB
  EDN1/EDN2/EDN3 -> EDNRA/EDNRB
  GAL -> GALR1/GALR2/GALR3
  SPX -> GALR1/GALR2/GALR3
  TAC1/TAC4 -> TACR1
  TAC1 -> TACR2
  TAC3 -> TACR3
  Adenosine -> ADORA1 group (ADORA1, ADORA2A, ADORA2B, ADORA3)
  ATP/UTP/ADP -> P2RY2 group (P2RY2, P2RY1, P2RY4, P2RY6, LPAR6, P2RY10, LPAR4, GPR35, P2RY14, P2RY8, P2RY13, 101674232 [P2RY10])
  Leukotriene C4/Leukotriene D4/Leukotriene E4 -> CYSLTR1/CYSLTR2
  4-Aminobutanoate -> GABBR1/GABBR2/GPR156
  LEP -> LEPR
  PRL -> PRLR
  Progesterone -> PGRMC1/PGRMC2
  Progesterone -> PAQR9
  Progesterone -> the complex of PGRMC1/PGRMC2 + TMEM97

## Genes
  101670962: cationic trypsin-like [K01312; EC 3.4.21.4]
  101683959: anionic trypsin [K01312; EC 3.4.21.4]
  101684544: cationic trypsin [K01312; EC 3.4.21.4]
  F2 (101682635): prothrombin [K01313; EC 3.4.21.5]
  PLG (101674016): plasminogen [K01315; EC 3.4.21.7]
  CTSG (101694605): cathepsin G [K01319; EC 3.4.21.20]
  GZMA (101672287): granzyme A [K01352; EC 3.4.21.78]
  KNG1 (101670490): kininogen-1 isoform X1 [K03898]
  F2R (101690321): proteinase-activated receptor 1 [K03914]
  BDKRB2 (101692447): B2 bradykinin receptor isoform X1 [K03915]
  C3 (101670415): complement component 3 [K03990]
  C5 (101680767): complement C5 [K03994]
  C3AR1 (101694084): C3a anaphylatoxin chemotactic receptor [K04009]
  C5AR1 (101692871): C5a anaphylatoxin chemotactic receptor 1 [K04010]
  CHRM1 (101681312): muscarinic acetylcholine receptor M1 [K04129]
  CHRM2 (101689541): muscarinic acetylcholine receptor M2 isoform X2 [K04130]
  CHRM3 (101670723): muscarinic acetylcholine receptor M3 [K04131]
  CHRM4 (101682926): muscarinic acetylcholine receptor M4 [K04132]
  CHRM5 (101679448): muscarinic acetylcholine receptor M5 [K04133]
  ADRA1A (101685495): alpha-1A adrenergic receptor isoform X1 [K04135]
  ADRA1B (101675037): alpha-1B adrenergic receptor [K04136]
  ADRA1D (101680940): alpha-1D adrenergic receptor [K04137]
  ADRA2A (101677041): adrenergic receptor alpha-2A [K04138]
  ADRA2B (101675382): adrenergic receptor alpha-2B [K04139]
  ADRB2 (101694145): beta-2 adrenergic receptor [K04142]
  GOT1L1 (101671853): adrenergic receptor beta-3 [K04143]
  DRD1 (101685627): D(1A) dopamine receptor [K04144]
  DRD2 (101676483): dopamine receptor D2 [K04145]
  DRD3 (101690016): dopamine receptor D3 [K04146]
  DRD4 (106004514): dopamine receptor D4 [K04147]
  HRH1 (101685230): histamine H1 receptor isoform X1 [K04149]
  HRH2 (101683393): histamine H2 receptor isoform X1 [K04150]
  HRH3 (101687449): histamine receptor H3 [K04151]
  HRH4 (101683823): histamine receptor H4 [K04152]
  HTR1B (101671629): 5-hydroxytryptamine receptor 1 [K04153]
  HTR1A (101671971): 5-hydroxytryptamine receptor 1 [K04153]
  HTR1F (101673575): 5-hydroxytryptamine receptor 1 [K04153]
  HTR1E (101673732): 5-hydroxytryptamine receptor 1 [K04153]
  HTR1D (101681378): 5-hydroxytryptamine receptor 1 [K04153]
  HTR2C (101670625): 5-hydroxytryptamine receptor 2C [K04157]
  HTR2B (101676981): 5-hydroxytryptamine receptor 2B isoform X1 [K04157]
  HTR2A (101687530): 5-hydroxytryptamine receptor 2A [K04157]
  HTR4 (101694421): 5-hydroxytryptamine receptor 4 isoform X2 [K04160]
  101683966: 5-hydroxytryptamine receptor 5 [K04161]
  HTR5A (101691459): 5-hydroxytryptamine receptor 5A [K04161]
  HTR6 (101680621): 5-hydroxytryptamine receptor 6 isoform X1 [K04162]
  HTR7 (101675184): 5-hydroxytryptamine receptor 7 isoform X2 [K04163]
  AGTR1 (101685981): type-1 angiotensin II receptor [K04166]
  AGTR2 (101694530): angiotensin II receptor type 2 [K04167]
  NMBR (101677188): neuromedin B receptor [K04168]
  GRPR (101676816): gastrin-releasing peptide receptor [K04169]
  BRS3 (101682960): bombesin receptor subtype-3 [K04170]
  FPR2 (101679884): formyl peptide receptor-like [K04173]
  APLNR (101683166): apelin receptor [K04174]
  CCKAR (101681283): cholecystokinin receptor type A [K04194]
  CCKBR (101682307): gastrin/cholecystokinin type B receptor isoform X1 [K04195]
  EDNRA (101687245): endothelin-1 receptor [K04197]
  EDNRB (101670334): endothelin B receptor [K04198]
  MC1R (106005929): melanocortin 1 receptor [K04199]
  MC2R (101676754): melanocortin 2 receptor [K04200]
  MC3R (101680896): melanocortin 3 receptor [K04201]
  MC4R (101670085): melanocortin 4 receptor [K04202]
  NPY1R (101681510): neuropeptide Y receptor type 1 [K04204]
  NPY2R (101689106): neuropeptide Y receptor type 2 [K04205]
  NPY4R2 (101692967): neuropeptide Y receptor type 4 [K04206]
  NPY5R (101680866): neuropeptide Y receptor type 5 [K04207]
  GPR83 (101679071): G protein-coupled receptor 83 [K04210]
  NTSR1 (101684065): neurotensin receptor type 1 [K04211]
  NTSR2 (101689760): neurotensin receptor 2 [K04212]
  OPRD1 (101677899): delta-type opioid receptor [K04213]
  OPRK1 (101687004): kappa-type opioid receptor [K04214]
  OPRM1 (101682485): mu-type opioid receptor [K04215]
  OPRL1 (101680598): nociceptin receptor [K04216]
  SSTR1 (101685964): somatostatin receptor 1 [K04217]
  SSTR2 (101689104): somatostatin receptor 2 [K04218]
  SSTR3 (101675865): somatostatin receptor 3 [K04219]
  SSTR4 (101680363): somatostatin receptor 4 [K04220]
  SSTR5 (101675294): somatostatin receptor 5 [K04221]
  TACR1 (101686132): substance-P receptor isoform X1 [K04222]
  TACR2 (101671182): substance-K receptor isoform X1 [K04223]
  TACR3 (101675381): neuromedin-K receptor [K04224]
  AVPR1A (101692668): vasopressin V1a receptor [K04226]
  AVPR1B (101675828): vasopressin V1b receptor [K04227]
  AVPR2 (101682703): arginine vasopressin receptor 2 [K04228]
  OXTR (101685126): oxytocin receptor [K04229]
  GALR1 (101671381): galanin receptor 1 [K04230]
  GALR2 (101692994): galanin receptor 2 [K04231]
  GALR3 (101679029): galanin receptor 3 [K04232]
  F2RL1 (101690048): coagulation factor II (thrombin) receptor-like 1 [K04234]
  F2RL2 (101690614): coagulation factor II (thrombin) receptor-like 2 [K04235]
  F2RL3 (101680605): proteinase-activated receptor 4 isoform X1 [K04236]
  HCRTR1 (101690394): hypocretin (orexin) receptor 1 [K04238]
  HCRTR2 (101673834): hypocretin (orexin) receptor 2 [K04239]
  NPFFR1 (101691652): neuropeptide FF receptor 1 [K04240]
  UTS2R (101686822): urotensin 2 receptor [K04241]
  FSHR (101691036): follicle stimulating hormone receptor [K04247]
  LHCGR (101692518): lutropin-choriogonadotropic hormone receptor isoform X1 [K04248]
  TSHR (101683590): thyrotropin receptor [K04249]
  PTGER1 (101678938): prostaglandin E2 receptor EP1 subtype [K04258]
  PTGER2 (101688109): prostaglandin E2 receptor EP2 subtype [K04259]
  PTGER3 (101676745): prostaglandin E2 receptor EP3 subtype isoform X1 [K04260]
  PTGER4 (101670371): prostaglandin E2 receptor EP4 subtype isoform X1 [K04261]
  PTGFR (101693029): prostaglandin F2-alpha receptor [K04262]
  PTGIR (101674561): prostacyclin receptor [K04263]
  TBXA2R (101671191): thromboxane A2 receptor [K04264]
  ADORA1 (101682988): adenosine receptor A1 [K04265]
  ADORA2A (101678612): adenosine receptor A2a [K04266]
  ADORA2B (101680379): adenosine receptor A2b [K04267]
  ADORA3 (106003534): adenosine receptor A3 [K04268]
  P2RY2 (101680016): P2Y purinoceptor 2 [K04269]
  P2RY1 (101693563): P2Y purinoceptor 1 [K04270]
  P2RY4 (101672608): P2Y purinoceptor 4 [K04271]
  P2RY6 (101679127): P2Y purinoceptor 6 [K04272]
  LPAR6 (101685116): lysophosphatidic acid receptor 6 [K04273]
  101674232: P2Y purinoceptor 10 [K04274]
  P2RY10 (101693299): P2Y purinoceptor 10 [K04274]
  LPAR4 (101693934): lysophosphatidic acid receptor 4 [K04275]
  GPR35 (101672076): C-X-C chemokine receptor type 8 [K04276]
  CNR1 (101691466): cannabinoid receptor 1 [K04277]
  CNR2 (101674172): cannabinoid receptor 2 [K04278]
  PTAFR (101686129): platelet-activating factor receptor [K04279]
  GNRHR (101673028): gonadotropin-releasing hormone receptor [K04280]
  101687337: gonadotropin-releasing hormone receptor [K04280]
  101673047: thyrotropin-releasing hormone receptor [K04282]
  TRHR (101674583): thyrotropin-releasing hormone receptor [K04282]
  GHSR (101675017): growth hormone secretagogue receptor [K04284]
  MTNR1A (101690469): melatonin receptor type 1A [K04285]
  MTNR1B (101670378): melatonin receptor type 1B [K04286]
  GPR50 (101674229): G protein-coupled receptor 50 [K04287]
  S1PR1 (101681508): sphingosine 1-phosphate receptor 1 [K04288]
  LPAR1 (101670591): lysophosphatidic acid receptor 1 [K04289]
  S1PR3 (101676411): sphingosine 1-phosphate receptor 3 [K04290]
  LPAR2 (101677319): lysophosphatidic acid receptor 2 [K04291]
  S1PR2 (101684504): sphingosine 1-phosphate receptor 2 [K04292]
  S1PR4 (101687772): sphingosine 1-phosphate receptor 4 [K04293]
  LPAR3 (101685880): lysophosphatidic acid receptor 3 [K04294]
  S1PR5 (101678435): sphingosine 1-phosphate receptor 5 [K04295]
  LTB4R (101677472): leukotriene B4 receptor 1 [K04296]
  P2RY14 (101685987): P2Y purinoceptor 14 [K04299]
  MAS1 (101675480): proto-oncogene Mas [K04303]
  RXFP1 (101683371): relaxin family peptide receptor 1 [K04306]
  RXFP2 (101693275): relaxin family peptide receptor 2 [K04307]
  PRLHR (101693650): prolactin releasing hormone receptor [K04314]
  MCHR1 (101689102): melanin-concentrating hormone receptor 1 [K04320]
  CYSLTR1 (101694209): cysteinyl leukotriene receptor 1 [K04322]
  CYSLTR2 (106003971): LOW QUALITY PROTEIN: cysteinyl leukotriene receptor 2 [K04323]
  PTGDR (101687636): prostaglandin D2 receptor [K04332]
  CALCR (101691315): calcitonin receptor [K04576]
  CALCRL (101692952): calcitonin receptor-like [K04577]
  CRHR1 (101681992): corticotropin releasing hormone receptor 1 [K04578]
  CRHR2 (101683507): corticotropin releasing hormone receptor 2 [K04579]
  GIPR (101687086): gastric inhibitory polypeptide receptor [K04580]
  GLP1R (101680723): glucagon-like peptide 1 receptor [K04581]
  GLP2R (101693325): glucagon-like peptide 2 receptor [K04582]
  GCGR (101690234): glucagon receptor [K04583]
  GHRHR (101685551): growth hormone releasing hormone receptor [K04584]
  PTH1R (101682218): parathyroid hormone receptor 1 [K04585]
  PTH2R (101684175): parathyroid hormone receptor 2 [K04586]
  ADCYAP1R1 (101685827): pituitary adenylate cyclase-activating polypeptide type I receptor [K04587]
  SCTR (101687824): secretin receptor [K04588]
  VIPR1 (101670012): vasoactive intestinal peptide receptor 1 [K04589]
  GRM1 (101686929): metabotropic glutamate receptor 1 isoform X1 [K04603]
  GRM5 (101683208): metabotropic glutamate receptor 5 [K04604]
  GRM2 (101686758): metabotropic glutamate receptor 2 [K04605]
  GRM3 (101683300): metabotropic glutamate receptor 3 [K04606]
  GRM4 (101691105): metabotropic glutamate receptor 4 [K04607]
  GRM6 (101679982): metabotropic glutamate receptor 6 [K04608]
  GRM7 (101682140): metabotropic glutamate receptor 7 [K04609]
  GRM8 (101680915): metabotropic glutamate receptor 8 [K04610]
  GABBR1 (101685811): gamma-aminobutyric acid type B receptor subunit 1 [K04615]
  GABBR2 (101690704): gamma-aminobutyric acid type B receptor subunit 2 [K04615]
  GPR156 (101694462): gamma-aminobutyric acid type B receptor-like [K04617]
  CHRNA1 (101687786): nicotinic acetylcholine receptor alpha-1 [K04803]
  CHRNA2 (101689394): nicotinic acetylcholine receptor alpha-2 [K04804]
  CHRNA3 (101691237): nicotinic acetylcholine receptor alpha-3 [K04805]
  CHRNA4 (101690282): nicotinic acetylcholine receptor alpha-4 [K04806]
  CHRNA5 (101691516): nicotinic acetylcholine receptor alpha-5 [K04807]
  CHRNA6 (101689604): nicotinic acetylcholine receptor alpha-6 [K04808]
  CHRNA7 (101681443): neuronal acetylcholine receptor subunit alpha-7 [K04809]
  CHRNA9 (101691995): nicotinic acetylcholine receptor alpha-9 [K04810]
  CHRNA10 (101670687): nicotinic acetylcholine receptor alpha-10 [K04811]
  CHRNB1 (101684835): nicotinic acetylcholine receptor beta-1 [K04812]
  CHRNB2 (101672344): nicotinic acetylcholine receptor beta-2 [K04813]
  CHRNB3 (101672804): nicotinic acetylcholine receptor beta-3 [K04814]
  CHRNB4 (101687345): nicotinic acetylcholine receptor beta-4 [K04815]
  CHRND (101683844): nicotinic acetylcholine receptor delta [K04816]
  CHRNE (101693586): nicotinic acetylcholine receptor epsilon [K04817]
  CHRNG (101684309): nicotinic acetylcholine receptor gamma [K04818]
  NMUR1 (101694466): neuromedin U receptor 1 [K05052]
  NMUR2 (101688105): neuromedin U receptor 2 [K05053]
  MCHR2 (101693807): melanin-concentrating hormone receptor 2 [K05054]
  LEPR (101685830): leptin receptor [K05062]
  GHR (101689245): growth hormone receptor [K05080]
  PRLR (101687260): prolactin receptor [K05081]
  GABRA3 (101676892): gamma-aminobutyric acid receptor subunit alpha-3 isoform X1 [K05175]
  GABRA1 (101691066): gamma-aminobutyric acid receptor subunit alpha-1 [K05175]
  GABRA2 (101691269): gamma-aminobutyric acid receptor subunit alpha-2 isoform X1 [K05175]
  GABRA6 (101691707): gamma-aminobutyric acid receptor subunit alpha-6 [K05175]
  GABRA4 (101692962): gamma-aminobutyric acid receptor subunit alpha-4 [K05175]
  GABRA5 (101694403): gamma-aminobutyric acid receptor subunit alpha-5 isoform X1 [K05175]
  GABRB2 (101692177): gamma-aminobutyric acid receptor subunit beta-2 isoform X1 [K05181]
  GABRB1 (101693608): gamma-aminobutyric acid receptor subunit beta-1 isoform X1 [K05181]
  GABRB3 (101693761): gamma-aminobutyric acid receptor subunit beta-3 isoform X1 [K05181]
  106003318: gamma-aminobutyric acid receptor subunit gamma-3-like [K05181]
  GABRD (101688618): gamma-aminobutyric acid receptor subunit delta [K05184]
  GABRE (101676597): gamma-aminobutyric acid receptor subunit epsilon [K05185]
  GABRG3 (101671235): gamma-aminobutyric acid receptor subunit gamma-3 [K05186]
  GABRG2 (101690381): gamma-aminobutyric acid receptor subunit gamma-2 isoform X1 [K05186]
  GABRG1 (101690601): gamma-aminobutyric acid receptor subunit gamma-1 isoform X1 [K05186]
  GABRP (101673788): gamma-aminobutyric acid receptor subunit pi [K05189]
  GABRR3 (101681034): gamma-aminobutyric acid receptor subunit rho-3 isoform X1 [K05190]
  GABRR2 (101688993): gamma-aminobutyric acid receptor subunit rho-2 [K05190]
  GABRR1 (101689270): gamma-aminobutyric acid receptor subunit rho-1 [K05190]
  GABRQ (101677756): gamma-aminobutyric acid receptor subunit theta [K05192]
  GLRA1 (101692642): glycine receptor alpha-1 [K05193]
  GLRA2 (101694511): glycine receptor alpha-2 [K05194]
  GLRA3 (101670993): glycine receptor alpha-3 [K05195]
  GLRB (101694186): glycine receptor beta [K05196]
  GRIA1 (101691708): glutamate receptor 1 isoform X1 [K05197]
  GRIA2 (101694457): glutamate receptor 2 isoform X5 [K05198]
  GRIA3 (101674543): glutamate receptor 3 isoform X1 [K05199]
  GRIA4 (101684476): glutamate receptor 4 isoform X1 [K05200]
  GRIK1 (101688091): glutamate receptor, ionotropic kainate 1 [K05201]
  GRIK2 (101670682): glutamate receptor, ionotropic kainate 2 [K05202]
  GRIK3 (101669877): glutamate receptor, ionotropic kainate 3 [K05203]
  GRIK4 (101681495): glutamate receptor, ionotropic kainate 4 [K05204]
  GRIK5 (101677627): glutamate receptor, ionotropic kainate 5 [K05205]
  GRID1 (101682437): glutamate receptor delta-1 subunit [K05206]
  GRID2 (101686856): glutamate receptor delta-2 subunit [K05207]
  GRIN1 (101683487): glutamate receptor ionotropic, NMDA 1 isoform X1 [K05208]
  GRIN2A (101672107): glutamate receptor ionotropic, NMDA 2A isoform X1 [K05209]
  GRIN2B (101683074): glutamate receptor ionotropic, NMDA 2B [K05210]
  GRIN2C (101674678): glutamate receptor ionotropic, NMDA 2C [K05211]
  GRIN2D (101691917): glutamate receptor ionotropic, NMDA 2D [K05212]
  GRIN3A (101675686): glutamate receptor ionotropic, NMDA 3A isoform X1 [K05213]
  GRIN3B (101678250): glutamate receptor ionotropic, NMDA 3B [K05214]
  P2RX1 (101673873): P2X purinoceptor 1 [K05215]
  P2RX2 (101672150): P2X purinoceptor 2 [K05216]
  P2RX3 (101685193): P2X purinoceptor 3 [K05217]
  P2RX4 (101690444): P2X purinoceptor 4 [K05218]
  P2RX5 (101671348): P2X purinoceptor 5 isoform X1 [K05219]
  P2RX7 (101689701): P2X purinoceptor 7 [K05220]
  P2RX6 (101681381): P2X purinoceptor 6 isoform X2 [K05221]
  TRPV1 (101674434): transient receptor potential cation channel subfamily V member 1 [K05222]
  NMB (101670175): neuromedin B [K05223]
  GRP (101692309): gastrin-releasing peptide [K05224]
  CCK (101693200): cholecystokinin [K05226]
  EDN3 (101674065): endothelin-3 [K05227]
  POMC (101673639): proopiomelanocortin [K05228]
  PMCH (101679613): pro-melanin-concentrating hormone [K05229]
  NPY (101686990): neuropeptide Y [K05232]
  PYY (101688640): peptide YY [K05233]
  PPY (101689109): pancreatic polypeptide [K05234]
  NTS (101694375): neurotensin [K05235]
  SST (101675271): somatostatin [K05237]
  106003379: cortistatin [K05238]
  TAC1 (101681213): tachykinin 1 [K05239]
  TAC3 (101675585): tachykinin 3 [K05240]
  TAC4 (101682930): tachykinin 4 [K05241]
  AVP (101670109): arginine vasopressin [K05242]
  OXT (101670418): oxytocin-neurophysin 1 [K05243]
  GAL (101685534): galanin [K05244]
  HCRT (101693729): hypocretin (orexin) neuropeptide [K05246]
  NPFF (101674894): neuropeptide FF-amide peptide [K05247]
  UTS2 (101693167): urotensin 2 [K05248]
  FSHB (101689508): follitropin subunit beta [K05250]
  TSHB (101694582): thyrotropin subunit beta [K05251]
  GNRH2 (101672225): gonadotropin-releasing hormone [K05252]
  GNRH1 (101688891): gonadotropin-releasing hormone [K05252]
  TRH (101672267): thyrotropin-releasing hormone [K05253]
  GHRL (101681457): ghrelin [K05254]
  CRH (101691115): corticotropin-releasing hormone [K05256]
  UCN2 (101670042): urocortin 2/3 [K05257]
  UCN3 (101679875): urocortin 2/3 [K05257]
  GIP (101674551): gastric inhibitory polypeptide [K05258]
  GCG (101673535): glucagon [K05259]
  GHRH (101672576): growth hormone-releasing hormone [K05260]
  PTH (101690921): parathyroid hormone [K05261]
  ADCYAP1 (101691542): pituitary adenylate cyclase-activating polypeptide [K05262]
  VIP (101693104): vasoactive intestinal peptide [K05264]
  MLN (101694373): motilin [K05265]
  MLNR (101685975): motilin receptor [K05266]
  NPBWR1 (101693379): neuropeptides B/W receptor 1 [K05268]
  LEP (101675771): leptin [K05424]
  101692325: growth hormone [K05438]
  PRL (101690481): prolactin [K05439]
  THRA (101687930): thyroid hormone receptor alpha [K05547]
  TSPO2 (101677810): translocator protein 2 isoform X1 [K05770, K28974]
  TSPO (101689010): translocator protein [K05770]
  NR3C1 (101688907): glucocorticoid receptor isoform X1 [K05771]
  DRD5 (101692594): D(1B) dopamine receptor [K05840]
  THRB (101673177): thyroid hormone receptor beta isoform X1 [K08362]
  KISS1R (101683070): KISS1 receptor [K08374]
  NPFFR2 (101673239): neuropeptide FF receptor 2 [K08375]
  P2RY8 (101670786): P2Y purinoceptor 8 [K08386]
  P2RY13 (101684998): P2Y purinoceptor 13 [K08388]
  RXFP3 (101693486): relaxin family peptide receptor 3 [K08397]
  LHB (101684193): lutropin subunit beta [K08521]
  CGA (101673443): glycoprotein hormones alpha chain [K08522]
  AGT (101675397): angiotensinogen [K09821]
  101670905: calcitonin receptor-stimulating peptide 2-like [K12332]
  101671405: calcitonin [K12332]
  ADM (101677854): adrenomedullin [K12333]
  PDYN (101676977): proenkephalin-B [K15840]
  EDN1 (101687894): endothelin-1 [K16366]
  EDN2 (101689173): endothelin-2 [K16367]
  PGRMC1 (101674944): membrane-associated progesterone receptor component [K17278]
  PGRMC2 (101685670): membrane-associated progesterone receptor component [K17278]
  PENK (101677547): proenkephalin-A [K18832]
  INSL3 (101687831): insulin-like 3 [K21999]
  RLN3 (101683339): relaxin 3 [K22000]
  INSL5 (101680616): insulin-like 5 [K22001]
  KISS1 (101670236): metastasis-suppressor KiSS-1 [K23140]
  UCN (101679221): urocortin [K23142]
  PTH2 (101675059): tuberoinfundibular peptide of 39 residues [K23143]
  SLURP2 (101676258): secreted Ly-6/uPAR-related protein 2 [K23682]
  UTS2B (101685053): urotensin-2B [K24267]
  APELA (101685597): apelin receptor early endogenous ligand [K25355]
  LYPD6 (101682303): Ly-6/uPAR domain-containing protein 6 [K25367]
  101690892: Ly-6/neurotoxin-like protein 1 [K25369]
  MAJIN (101681684): glycoprotein hormone alpha-2 [K25483]
  GPHB5 (101670967): glycoprotein hormone beta-5 [K25484]
  NMS (101687506): neuromedin S [K25690]
  NPVF (101691257): pro-FMRFamide-related neuropeptide VF [K25692]
  SPX (101694584): spexin [K25694]
  PAQR9 (101693660): membrane progestin receptor epsilon [K26170]
  TMEM97 (101692122): transmembrane protein 97 [K26171]
  OGFRL1 (101687665): opioid growth factor receptor [K27951]
  OGFR (101688881): opioid growth factor receptor [K27951]

Name of this pathway: Neuroactive ligand-receptor interaction - Mustela putorius furo (domestic ferret)
KEGG pathway mpuf04080
Class: Environmental Information Processing > Signaling molecules and interaction
